EMBL GEMs Bacillus campisalis SA2 6: Starch and sucrose metabolism
Organism: Bacillus campisalis SA2 6
5 reactions and 5 genes.
The model file names no subsystems; reactions are grouped by the subsystem or pathway that their identifiers have in BiGG, VMH, KEGG or MetaCyc, so a group may be only a fragment of its pathway.

- H2O + Cellobiose => 2 D-Glucose in the cytosol. Beta-glucosidase (EC 3.2.1.74), encoded by WP_046521793.1.
- H2O + Alpha,alpha'-Trehalose 6-phosphate => D-Fructose + D-Glucose 6-phosphate in the cytosol. Beta-fructofuranosidase, encoded by WP_046521691.1.
- H2O + Maltose 6'-phosphate => D-Glucose 6-phosphate + D-Glucose in the cytosol. Maltose 6  phosphate glucosidase (EC 3.2.1.122), encoded by WP_046521691.1.
- H2O + Maltose => 2 D-Glucose in the cytosol. Alpha glucosidase (EC 3.2.1.20), encoded by WP_046522774.1 or WP_046524707.1.
- Maltose + Phosphate => D-Glucose + Beta D Glucose 1 phosphate in the cytosol. Maltose phosphorylase (EC 2.4.1.8), encoded by WP_084820250.1.